Siroheme biosynthesis in Agromyces albus

Class: Porphyrin-containing compound metabolism. Proteins placed by automatic annotation (unreviewed entries).

Other members. Genes: ESP51_19555 (A0A4Q2KNS2)
